Taurine biosynthesis in Sinocyclocheilus rhinocerous

Class: Organosulfur biosynthesis. Proteins placed by automatic annotation (unreviewed entries).

Sub-pathway: hypotaurine from L-cysteine
Step 1 of 2: cysteine dioxygenase (EC 1.13.11.20). Genes: LOC107729053 (A0A673HNZ1), cdo1 (A0A673N0Y1)
  L-cysteine + O2 = 3-sulfino-L-alanine + H(+) [RHEA:20441]
